Organism: Corynebacterium phoceense. Proteins placed by automatic annotation (unreviewed entries).

Sub-pathway: CoA from (R)-pantothenate
Step 1 of 5: pantothenate kinase (EC 2.7.1.33). Genes: coaA (EJK80_10485, A0A540R4Z3)
  (R)-pantothenate + ATP = (R)-4'-phosphopantothenate + ADP + H(+) [RHEA:16373]
Step 3 of 5: phosphopantothenoylcysteine decarboxylase (EC 4.1.1.36); phosphopantothenate--cysteine ligase (CTP) (EC 6.3.2.5). Genes: coaBC (EJK80_07730, A0A540R7M1)
  N-[(R)-4-phosphopantothenoyl]-L-cysteine + H(+) = (R)-4'-phosphopantetheine + CO2 [RHEA:16793]
  (R)-4'-phosphopantothenate + L-cysteine + CTP = N-[(R)-4-phosphopantothenoyl]-L-cysteine + CMP + diphosphate + H(+) [RHEA:19397]
Step 4 of 5: pantetheine-phosphate adenylyltransferase (EC 2.7.7.3). Genes: coaD (EJK80_08450, A0A540R6W4)
  (R)-4'-phosphopantetheine + ATP + H(+) = 3'-dephospho-CoA + diphosphate [RHEA:19801]
Step 5 of 5: dephospho-CoA kinase (EC 2.7.1.24). Genes: coaE (EJK80_08525, A0A540R6D9)
  3'-dephospho-CoA + ATP = ADP + CoA + H(+) [RHEA:18245]

Pathway: coenzyme A biosynthesis (cofactor biosynthesis) in Corynebacterium phoceense.
